Organism: Dictyoglomus thermophilum H-6-12 ATCC 35947, genome GCF_000020965.1 (Other_Bacteria); 8 of 11 orthologous groups of one pathway present.

- Cdd, Cytidine deaminase (COG0295; EC 3.5.4.5): DICTH_RS05815 (WP_012548098.1, 131 aa)
- SsnA, Cytosine deaminase (COG0402; EC 3.5.4.1): DICTH_RS03745 (WP_012547897.1, 426 aa)
- Upp, Uracil phosphoribosyltransferase (COG0035; EC 2.4.2.9): DICTH_RS03115 (WP_012547597.1, 207 aa)
- PyrR, Uracil phosphoribosyltransferase (COG2065; EC 2.4.2.9): DICTH_RS07080 (WP_012548078.1, 183 aa)
- Udk, Uridine kinase (COG0572; EC 2.7.1.48): DICTH_RS08390 (WP_012546935.1, 555 aa)
- DeoA, Thymidine phosphorylase (COG0213; EC 2.4.2.4): DICTH_RS06560 (WP_012548572.1, 434 aa)
- NrdA, Ribonucleotide reductase alpha subunit (COG0209; EC 1.17.4.1): DICTH_RS06140 (WP_012547568.1, 751 aa)
- Tdk, Thymidine kinase (COG1435; EC 2.7.1.21): DICTH_RS03075 (WP_012547885.1, 198 aa)
Not found in this genome: NrdB (COG0208), Udp (COG2820), URH1 (COG1957)

Pathway or system: Pyrimidine salvage.
